Pentose and glucuronate interconversions in Varibaculum massiliense
Subsystem of 1852372.3 (emmamglass/ProbioticsAndWomensHealth), a genome-scale metabolic model of Varibaculum massiliense. It holds 9 reactions and 9 genes.
The model file names no subsystems; reactions are grouped by the subsystem or pathway that their identifiers have in BiGG, VMH, KEGG or MetaCyc, so a group may be only a fragment of its pathway.
Gene identifiers with a prefix, such as bbrc:B7019_1471, appear to be sequence matches in KEGG and can belong to other species.

1. 2-Dehydro-3-Deoxy-D-Pentonate Glycolaldehyde-Lyase (Pyruvate-Forming), EC 4.1.2.28
   2-Dehydro-3-deoxy-D-xylonate <-> Glycolaldehyde + Pyruvate  (cytosol)
   Genes: bbrc:B7019_1471

2. 2,5-dioxopentanoate:NADP+ 5-oxidoreductase, EC 1.2.1.26, 1.2.1.3
   2,5-Dioxopentanoate + H2O + NADP <-> NADPH + 2-Oxoglutarate + 2 H+  (cytosol)
   Genes: css:Cst_c21730

3. L-ribulose-5-phosphate 4-epimerase, EC 5.1.3.4
   L-ribulose-5-phosphate <-> D-Xylulose5-phosphate  (cytosol)
   Genes: clw:CLAC_08710

4. Xylulokinase, EC 2.7.1.17
   D-Lyxulose + ATP <-> D-Xylulose5-phosphate + ADP + H+  (cytosol)
   Genes: asg:FB03_05625 or clw:CLAC_08695

5. Ribulose Phosphate 3 Epimerase, EC 5.-.-.-, 5.1.3.1, 5.1.3.22
   L-ribulose-5-phosphate <-> L-Xylulose 5-phosphate  (cytosol)
   Genes: ssa:SSA_2089

6. GALU, EC 2.7.7.9
   UTP + Glucose-1-phosphate <-> PPi + UDP-glucose  (cytosol)
   Genes: actz:CWT12_05270

7. D-xylose:NADP+ 1-oxidoreductase, EC 1.1.1.179
   beta-D-Xylose + NADP <-> D-Xylonolactone + NADPH + H+  (cytosol)
   Genes: atm:ANT_01810

8. D-xylose:NAD+ 1-oxidoreductase, EC 1.1.1.121
   NAD + beta-D-Xylose <-> NADH + H+ + D-Xylonolactone  (cytosol)
   Genes: atm:ANT_01810

9. D-xylose aldose-ketose-isomerase, EC 5.3.1.5
   alpha-D-Xylose <-> D-Lyxulose  (cytosol)
   Genes: pbo:PACID_03490

Genes: asg:FB03_05625, clw:CLAC_08695, bbrc:B7019_1471, css:Cst_c21730, clw:CLAC_08710, ssa:SSA_2089, actz:CWT12_05270, atm:ANT_01810, pbo:PACID_03490